Organism: Rattus norvegicus (translated from human by orthology)
Evidence: text mining, prediction, high-throughput screens or automatic expansion of pathway diagrams; not curated as such by hand

Text-mined or predicted regulation:
1. Prdm1 induces transcription of [this gene product] [ExTRI, GEREDB; PMID 16623766, 9687529]
2. A6HC66 induces transcription of [this gene product] [ExTRI; PMID 19401393]
3. Bhlhe41 induces transcription of [this gene product] [ExTRI; PMID 16623766]
4. Mitf represses transcription of [this gene product] [GEREDB; PMID 15226356]
5. Myog induces transcription of [this gene product] [ExTRI; PMID 9218485]
6. Nr1h4 induces transcription of [this gene product] [GEREDB; PMID 12660231]
7. Pax5 represses transcription of [this gene product] [GEREDB; PMID 9120274]
8. Wt1 induces transcription of [this gene product] [ExTRI; PMID 8895526]
9. Transcription factors without a cited paper, each regulates transcription of [this gene product]: A0A8I5ZMQ8 [ENCODE-proximal, PAZAR, DoRothEA confidence D]; A6KIC0, Esrra, Hbp1, Hnf4g, Mbd3, Snai2, Tgif2, Zeb1, Zhx2 [ReMap, DoRothEA confidence D]; E2f4, Egr1, Esr1, Gata3, Hnf4a [PAZAR, DoRothEA confidence D]; Foxa1, Tfap2c [ARACNe-GTEx, PAZAR, DoRothEA confidence D]; Klf5, Tfap2a, Tp63 [ARACNe-GTEx, ReMap, DoRothEA confidence C]; Rad21 [ENCODE-proximal]

Target: Sdc1
Identifier: P26260
Protein name: Syndecan-1